MapMan bin: RNA biosynthesis > DNA-dependent RNA polymerase (Pol) complexes > Pol I catalytic components > subunit 1
Species: Vanilla planifolia
Database: MapMan bin assignment (PLAZA 5.0)
Identifier: 15.1.1.1
Parent bin: RNA biosynthesis > DNA-dependent RNA polymerase (Pol) complexes > Pol I catalytic components

Genes assigned to this bin (1):
- HPP92_015356
